D-ribose degradation in Albimonas pacifica

Class: Carbohydrate metabolism. Proteins placed by automatic annotation (unreviewed entries).

Sub-pathway: D-ribose 5-phosphate from beta-D-ribopyranose
Step 2 of 2: ribokinase (EC 2.7.1.15). Genes: rbsK (SAMN05216258_101391, A0A1I3BW77)
  D-ribose + ATP = D-ribose 5-phosphate + ADP + H(+) [RHEA:13697]
